Pathway: Valine, leucine and isoleucine degradation - Modestobacter italicus
KEGG pathway mmar00280
Organism: Modestobacter italicus (Prokaryotes > Bacteria > Actinomycetota > Modestobacter)
Derived from the reference map by orthology, which does not show that the pathway is active here.
Class: Metabolism > Amino acid metabolism

Leucine degradation, leucine => acetoacetate + acetyl-CoA (module M00036, complete in this genome):
1) L-Leucine <=> 4-Methyl-2-oxopentanoate. L-Leucine + 2-Oxoglutarate <=> 4-Methyl-2-oxopentanoate + L-Glutamate (R01090, EC 2.6.1.42). Catalysed by branched-chain amino acid aminotransferase: ilvE (MODMU_4366).
2) 4-Methyl-2-oxopentanoate + Enzyme N6-(lipoyl)lysine => [Dihydrolipoyllysine-residue (2-methylpropanoyl)transferase] S-(3-methylbutanoyl)dihydrolipoyllysine. 4-Methyl-2-oxopentanoate + Thiamin diphosphate <=> 3-Methyl-1-hydroxybutyl-ThPP + CO2 (R07601, EC 1.2.4.4). Catalysed by 2-oxoisovalerate dehydrogenase E1 component subunit alpha: pdhA (MODMU_5240); 2-oxoisovalerate dehydrogenase E1 component subunit beta: pdhB (MODMU_5239). Then: 3-Methyl-1-hydroxybutyl-ThPP + Enzyme N6-(lipoyl)lysine <=> [Dihydrolipoyllysine-residue (2-methylpropanoyl)transferase] S-(3-methylbutanoyl)dihydrolipoyllysine + Thiamin diphosphate (R07602, EC 1.2.4.4). Catalysed by 2-oxoisovalerate dehydrogenase E1 component subunit alpha: pdhA; 2-oxoisovalerate dehydrogenase E1 component subunit beta: pdhB.
3) [Dihydrolipoyllysine-residue (2-methylpropanoyl)transferase] S-(3-methylbutanoyl)dihydrolipoyllysine => 3-Methylbutanoyl-CoA + Enzyme N6-(dihydrolipoyl)lysine. 3-Methylbutanoyl-CoA + Enzyme N6-(dihydrolipoyl)lysine <=> CoA + [Dihydrolipoyllysine-residue (2-methylpropanoyl)transferase] S-(3-methylbutanoyl)dihydrolipoyllysine (R04097, EC 2.3.1.168). Catalysed by 2-oxoisovalerate dehydrogenase E2 component (dihydrolipoyl transacylase): pdhC (MODMU_5238).
4) Enzyme N6-(dihydrolipoyl)lysine => Enzyme N6-(lipoyl)lysine. Enzyme N6-(dihydrolipoyl)lysine + NAD+ <=> Enzyme N6-(lipoyl)lysine + NADH + H+ (R07618, EC 1.8.1.4). Catalysed by dihydrolipoyl dehydrogenase: bfmBC (MODMU_3549), MODMU_1659.
5) From the product of step 3: 3-Methylbutanoyl-CoA => 3-Methylcrotonyl-CoA. 3-Methylbutanoyl-CoA + FAD <=> 3-Methylcrotonyl-CoA + FADH2 (R04095, EC 1.3.8.7). Catalysed by acyl-CoA dehydrogenase: MODMU_5464, MODMU_4229.
6) 3-Methylcrotonyl-CoA => 3-Methylglutaconyl-CoA. ATP + 3-Methylcrotonyl-CoA + HCO3- <=> ADP + Orthophosphate + 3-Methylglutaconyl-CoA (R04138, EC 6.4.1.4). Catalysed by 3-methylcrotonyl-CoA carboxylase alpha subunit: MODMU_1451; 3-methylcrotonyl-CoA carboxylase beta subunit: MODMU_1448.
7) 3-Methylglutaconyl-CoA <=> (S)-3-Hydroxy-3-methylglutaryl-CoA. (S)-3-Hydroxy-3-methylglutaryl-CoA <=> 3-Methylglutaconyl-CoA + H2O (R02085, EC 4.2.1.18). Catalysed by methylglutaconyl-CoA hydratase: fadB (MODMU_1751).
8) (S)-3-Hydroxy-3-methylglutaryl-CoA => Acetoacetate. (S)-3-Hydroxy-3-methylglutaryl-CoA <=> Acetyl-CoA + Acetoacetate (R01360, EC 4.1.3.4). Catalysed by hydroxymethylglutaryl-CoA lyase: MODMU_5532.

Propanoyl-CoA metabolism, propanoyl-CoA => succinyl-CoA (module M00741, complete in this genome):
1) Propanoyl-CoA => (S)-Methylmalonyl-CoA. ATP + Propanoyl-CoA + HCO3- <=> ADP + Orthophosphate + (S)-Methylmalonyl-CoA (R01859, EC 6.4.1.3). Catalysed by propionyl-CoA carboxylase beta subunit: MODMU_4765; acetyl-CoA/propionyl-CoA/long-chain acyl-CoA carboxylase, biotin carboxylase, biotin carboxyl carrier protein: bccA (MODMU_4770); acetyl-CoA/propionyl-CoA carboxylase carboxyl transferase subunit: pccB (MODMU_1841).
2) (S)-Methylmalonyl-CoA <=> (R)-Methylmalonyl-CoA. (R)-Methylmalonyl-CoA <=> (S)-Methylmalonyl-CoA (R02765, EC 5.1.99.1). Catalysed by methylmalonyl-CoA/ethylmalonyl-CoA epimerase: mce (MODMU_4521).
3) (R)-Methylmalonyl-CoA <=> Succinyl-CoA (R00833, EC 5.4.99.2). Catalysed by methylmalonyl-CoA mutase: mutB (MODMU_4779), mutA (MODMU_4780).

Further reactions:
- 3-Methyl-2-oxobutanoic acid + Thiamin diphosphate => 2-Methyl-1-hydroxypropyl-ThPP. 3-Methyl-2-oxobutanoic acid + Thiamin diphosphate <=> 2-Methyl-1-hydroxypropyl-ThPP + CO2 (R07599, EC 1.2.4.4). Catalysed by 2-oxoisovalerate dehydrogenase E1 component subunit alpha: pdhA; 2-oxoisovalerate dehydrogenase E1 component subunit beta: pdhB.
- 2-Methyl-1-hydroxypropyl-ThPP + Enzyme N6-(lipoyl)lysine <=> [Dihydrolipoyllysine-residue (2-methylpropanoyl)transferase] S-(2-methylpropanoyl)dihydrolipoyllysine + Thiamin diphosphate (R07600, EC 1.2.4.4). Catalysed by 2-oxoisovalerate dehydrogenase E1 component subunit alpha: pdhA; 2-oxoisovalerate dehydrogenase E1 component subunit beta: pdhB.
- (S)-3-Methyl-2-oxopentanoic acid + Thiamin diphosphate => 2-Methyl-1-hydroxybutyl-ThPP. (S)-3-Methyl-2-oxopentanoic acid + Thiamin diphosphate <=> 2-Methyl-1-hydroxybutyl-ThPP + CO2 (R07603, EC 1.2.4.4). Catalysed by 2-oxoisovalerate dehydrogenase E1 component subunit alpha: pdhA; 2-oxoisovalerate dehydrogenase E1 component subunit beta: pdhB.
- Enzyme N6-(lipoyl)lysine + 2-Methyl-1-hydroxybutyl-ThPP => [Dihydrolipoyllysine-residue (2-methylpropanoyl)transferase] S-(2-methylbutanoyl)dihydrolipoyllysine + Thiamin diphosphate. 2-Methyl-1-hydroxybutyl-ThPP + Enzyme N6-(lipoyl)lysine <=> [Dihydrolipoyllysine-residue (2-methylpropanoyl)transferase] S-(2-methylbutanoyl)dihydrolipoyllysine + Thiamin diphosphate (R07604, EC 1.2.4.4). Catalysed by 2-oxoisovalerate dehydrogenase E1 component subunit alpha: pdhA; 2-oxoisovalerate dehydrogenase E1 component subunit beta: pdhB.
- [Dihydrolipoyllysine-residue (2-methylpropanoyl)transferase] S-(2-methylbutanoyl)dihydrolipoyllysine => (S)-2-Methylbutanoyl-CoA + Enzyme N6-(dihydrolipoyl)lysine. (S)-2-Methylbutanoyl-CoA + Enzyme N6-(dihydrolipoyl)lysine <=> CoA + [Dihydrolipoyllysine-residue (2-methylpropanoyl)transferase] S-(2-methylbutanoyl)dihydrolipoyllysine (R03174, EC 2.3.1.168). Catalysed by 2-oxoisovalerate dehydrogenase E2 component (dihydrolipoyl transacylase): pdhC.
- (S)-2-Methylbutanoyl-CoA => 2-Methylbut-2-enoyl-CoA. (S)-2-Methylbutanoyl-CoA + Acceptor <=> 2-Methylbut-2-enoyl-CoA + Reduced acceptor (R03172, EC 1.3.8.5, 1.3.8.7). Catalysed by acyl-CoA dehydrogenase: MODMU_5464, MODMU_4229; short-chain 2-methylacyl-CoA dehydrogenase: MODMU_1452.
- 2-Methylbut-2-enoyl-CoA => (2S,3S)-3-Hydroxy-2-methylbutanoyl-CoA. (2S,3S)-3-Hydroxy-2-methylbutanoyl-CoA <=> 2-Methylbut-2-enoyl-CoA + H2O (R04204, EC 4.2.1.17). Catalysed by enoyl-CoA hydratase: MODMU_5083.
- 2-Methylacetoacetyl-CoA => Propanoyl-CoA + Acetyl-CoA. Propanoyl-CoA + Acetyl-CoA <=> CoA + 2-Methylacetoacetyl-CoA (R00927, EC 2.3.1.16). Catalysed by acetyl-CoA acyltransferase: fadA (MODMU_3913), MODMU_5262, fadA (MODMU_0061).
- Acetyl-CoA <=> Acetoacetyl-CoA. 2 Acetyl-CoA <=> CoA + Acetoacetyl-CoA (R00238, EC 2.3.1.16, 2.3.1.9). Catalysed by acetyl-CoA C-acetyltransferase: fadI (MODMU_0323), MODMU_4520, fadA (MODMU_0982), phbA (MODMU_4009); acetyl-CoA acyltransferase: fadA, MODMU_5262.
- [Dihydrolipoyllysine-residue (2-methylpropanoyl)transferase] S-(2-methylpropanoyl)dihydrolipoyllysine => 2-Methylpropanoyl-CoA + Enzyme N6-(dihydrolipoyl)lysine. 2-Methylpropanoyl-CoA + Enzyme N6-(dihydrolipoyl)lysine <=> CoA + [Dihydrolipoyllysine-residue (2-methylpropanoyl)transferase] S-(2-methylpropanoyl)dihydrolipoyllysine (R02662, EC 2.3.1.168). Catalysed by 2-oxoisovalerate dehydrogenase E2 component (dihydrolipoyl transacylase): pdhC.
- 2-Methylpropanoyl-CoA => 2-Methylprop-2-enoyl-CoA. 2-Methylpropanoyl-CoA + Acceptor <=> 2-Methylprop-2-enoyl-CoA + Reduced acceptor (R02661, EC 1.3.8.5, 1.3.8.7). Catalysed by acyl-CoA dehydrogenase: MODMU_5464, MODMU_4229; short-chain 2-methylacyl-CoA dehydrogenase: MODMU_1452.
- 2-Methylprop-2-enoyl-CoA => (S)-3-Hydroxyisobutyryl-CoA. 2-Methylprop-2-enoyl-CoA + H2O <=> (S)-3-Hydroxyisobutyryl-CoA (R04224, EC 4.2.1.17). Catalysed by enoyl-CoA hydratase: MODMU_5083.
- (S)-3-Hydroxyisobutyrate <=> (S)-Methylmalonate semialdehyde. (S)-3-Hydroxyisobutyrate + NAD+ <=> (S)-Methylmalonate semialdehyde + NADH + H+ (R05066, EC 1.1.1.31). Catalysed by 3-hydroxyisobutyrate dehydrogenase: MODMU_0767.
- (S)-Methylmalonate semialdehyde => Methylmalonate. (S)-Methylmalonate semialdehyde + NAD+ + H2O <=> Methylmalonate + NADH + H+ (R03869, EC 1.2.1.3). Catalysed by aldehyde dehydrogenase (NAD+): MODMU_2923, ald (MODMU_4802).
- 3-Methylcrotonyl-CoA <=> 3-Hydroxyisovaleryl-CoA. 3-Hydroxyisovaleryl-CoA <=> 3-Methylcrotonyl-CoA + H2O (R04137, EC 4.2.1.17). Catalysed by enoyl-CoA hydratase: MODMU_5083.
- Acetoacetate <=> Acetoacetyl-CoA. Succinyl-CoA + Acetoacetate <=> Succinate + Acetoacetyl-CoA (R00410, EC 2.8.3.5). Catalysed by 3-oxoacid CoA-transferase subunit A: scoA (MODMU_4729), scoA (MODMU_2925); 3-oxoacid CoA-transferase subunit B: scoB (MODMU_4730), scoB (MODMU_2926).
- Acetoacetate => Acetoacetyl-CoA. ATP + Acetoacetate + CoA <=> AMP + Diphosphate + Acetoacetyl-CoA (R01357, EC 6.2.1.16). Catalysed by acetoacetyl-CoA synthetase: MODMU_0416, acsA (MODMU_5288).
- L-Valine <=> 3-Methyl-2-oxobutanoic acid. L-Valine + 2-Oxoglutarate <=> 3-Methyl-2-oxobutanoic acid + L-Glutamate (R01214, EC 2.6.1.42). Catalysed by branched-chain amino acid aminotransferase: ilvE.
- L-Valine <=> 3-Methyl-2-oxobutanoic acid. L-Valine + H2O + NAD+ <=> 3-Methyl-2-oxobutanoic acid + Ammonia + NADH + H+ (R01434, EC 1.4.1.23). Catalysed by valine dehydrogenase (NAD+): vdh (MODMU_5123).
- 2-Methyl-3-oxopropanoate => Propanoyl-CoA. 2-Methyl-3-oxopropanoate + CoA + NAD+ <=> Propanoyl-CoA + CO2 + NADH + H+ (R00922, EC 1.2.1.27). Catalysed by malonate-semialdehyde dehydrogenase (acetylating) / methylmalonate-semialdehyde dehydrogenase: MODMU_2360.
- L-Isoleucine <=> (S)-3-Methyl-2-oxopentanoic acid. L-Isoleucine + 2-Oxoglutarate <=> (S)-3-Methyl-2-oxopentanoic acid + L-Glutamate (R02199, EC 2.6.1.42). Catalysed by branched-chain amino acid aminotransferase: ilvE.

Modules complete in this genome:
- Leucine degradation, leucine => acetoacetate + acetyl-CoA (M00036)
- Propanoyl-CoA metabolism, propanoyl-CoA => succinyl-CoA (M00741)
